Protein biosynthesis > translation initiation > mRNA loading
Prasinoderma coloniale, MapMan bin assignment (PLAZA 5.0)

Identifier: 17.4.2
Parent bin: Protein biosynthesis > translation initiation
Child terms with annotated genes: Protein biosynthesis > translation initiation > mRNA loading > mRNA unwinding factor (eIF4A) (1); Protein biosynthesis > translation initiation > mRNA loading > mRNA poly-A-tail binding factor (PABP) (1)

Protein biosynthesis > translation initiation > mRNA loading > mRNA unwinding factor (eIF4A) (1):
PRCOL_00003748

Protein biosynthesis > translation initiation > mRNA loading > mRNA poly-A-tail binding factor (PABP) (1):
- PRCOL_00001667
